S-adenosyl-L-methionine biosynthesis in Cryptosporidium muris RN66

Class: Amino-acid biosynthesis. Proteins placed by automatic annotation (unreviewed entries).

Sub-pathway: S-adenosyl-L-methionine from L-methionine
Step 1 of 1: methionine adenosyltransferase (EC 2.5.1.6). Genes: CMU_034740 (B6AFU7)
  L-methionine + ATP + H2O = S-adenosyl-L-methionine + phosphate + diphosphate [RHEA:21080]
